MapMan bin: RNA processing > organelle machinery > post-transcriptional gene expression regulation > plastidial RNA processing factor (SVR7)
Species: Schrenkiella parvula
Database: MapMan bin assignment (PLAZA 5.0)
Identifier: 16.11.5.9
Parent bin: RNA processing > organelle machinery > post-transcriptional gene expression regulation

Genes assigned to this bin (1):
- Sp7g14910
